One subsystem of EMBL GEMs Prochlorothrix hollandica PCC 9006 CALU 1027, a genome-scale metabolic model of Prochlorothrix hollandica PCC 9006 CALU 1027: 25 reactions and 8 genes.
The model file names no subsystems; reactions are grouped by the subsystem or pathway that their identifiers have in BiGG, VMH, KEGG or MetaCyc, so a group may be only a fragment of its pathway.

reaction | equation | compartment | EC | gene rule | PMID
Acetyl-CoA carboxylase | Acetyl-CoA + ATP + Bicarbonate → ADP + H+ + Malonyl-CoA + Phosphate | cytosol | 6.4.1.2 | WP_016922894.1 and WP_017711980.1 and WP_017712279.1 and WP_044077342.1 | -
Malonyl-CoA-ACP transacylase | Acyl carrier protein + Malonyl-CoA ⇌ CoA + Malonyl-[acyl-carrier protein] | cytosol | 2.3.1.86 | WP_017713611.1 | -
Beta-ketoacyl-ACP synthase | Acetyl-ACP + H+ + Malonyl-[acyl-carrier protein] → Acyl carrier protein + Acetoacetyl-ACP + CO2 | cytosol | 2.3.1.86 | WP_026099540.1 or WP_026099717.1 | -
Acetyl-CoA ACP transacylase | Acyl carrier protein + Acetyl-CoA ⇌ Acetyl-ACP + CoA | cytosol | 2.3.1.86 | WP_026099540.1 | -
Beta-ketoacyl-ACP synthase (2) | Acetyl-CoA + H+ + Malonyl-[acyl-carrier protein] → Acetoacetyl-ACP + CO2 + CoA | cytosol | 2.3.1.180 | WP_026099540.1 | -
Malonyl-ACP decarboxylase | H+ + Malonyl-[acyl-carrier protein] → Acetyl-ACP + CO2 | cytosol | 4.1.1.87 | WP_026099540.1 | -
3-cis-2-trans-enoyl-CoA isomerase | Tetradecenoyl-CoA (n-C14:1CoA) ⇌ Trans-Tetradec-2-enoyl-CoA | cytosol | 5.3.3.8 | WP_017713071.1 | -
3-cis-2-trans-enoyl-CoA isomerase | Hexadecenoyl-CoA (n-C16:1CoA) ⇌ Trans-Hexadec-2-enoyl-CoA | cytosol | 5.3.3.8 | WP_017713071.1 | -
3-cis-2-trans-enoyl-CoA isomerase | Octadecenoyl-CoA (n-C18:1CoA) ⇌ Trans-Octadec-2-enoyl-CoA | cytosol | 5.3.3.8 | WP_017713071.1 | -
3-hydroxyacyl-CoA dehydrogenase (acetoacetyl-CoA) | Acetoacetyl-CoA + H+ + NADH ⇌ (S)-3-Hydroxybutanoyl-CoA + NAD+ | cytosol | 1.1.1.35 | - | -
3-hydroxyacyl-CoA dehydrogenase (acetoacetyl-CoA) | (S)-3-Hydroxybutanoyl-CoA + NAD+ → Acetoacetyl-CoA + H+ + NADH | cytosol | 1.1.1.35 | WP_017713071.1 | -
3-hydroxyacyl-CoA dehydrogenase (3-oxohexanoyl-CoA) | 3-Oxohexanoyl-CoA + H+ + NADH ⇌ (S)-3-Hydroxyhexanoyl-CoA + NAD+ | cytosol | 1.1.1.35 | - | -
3-hydroxyacyl-CoA dehydrogenase (3-oxohexanoyl-CoA) | (S)-3-Hydroxyhexanoyl-CoA + NAD+ → 3-Oxohexanoyl-CoA + H+ + NADH | cytosol | 1.1.1.35 | WP_017713071.1 | -
3-hydroxyacyl-CoA dehydrogenase (3-oxooctanoyl-CoA) | 3-Oxooctanoyl-CoA + H+ + NADH ⇌ (S)-3-Hydroxyoctanoyl-CoA + NAD+ | cytosol | 1.1.1.35 | - | -
3-hydroxyacyl-CoA dehydrogenase (3-oxooctanoyl-CoA) | (S)-3-Hydroxyoctanoyl-CoA + NAD+ → 3-Oxooctanoyl-CoA + H+ + NADH | cytosol | 1.1.1.35 | WP_017713071.1 | -
3-hydroxyacyl-CoA dehydrogenase (3-oxodecanoyl-CoA) | 3-Oxodecanoyl-CoA + H+ + NADH ⇌ (S)-3-Hydroxydecanoyl-CoA + NAD+ | cytosol | 1.1.1.35 | - | -
3-hydroxyacyl-CoA dehydrogenase (3-oxodecanoyl-CoA) | (S)-3-Hydroxydecanoyl-CoA + NAD+ → 3-Oxodecanoyl-CoA + H+ + NADH | cytosol | 1.1.1.35 | WP_017713071.1 | -
3-hydroxyacyl-CoA dehydrogenase (3-oxododecanoyl-CoA) | 3-Oxododecanoyl-CoA + H+ + NADH ⇌ (S)-3-Hydroxydodecanoyl-CoA + NAD+ | cytosol | 1.1.1.35 | - | -
3-hydroxyacyl-CoA dehydrogenase (3-oxododecanoyl-CoA) | (S)-3-Hydroxydodecanoyl-CoA + NAD+ → 3-Oxododecanoyl-CoA + H+ + NADH | cytosol | 1.1.1.35 | WP_017713071.1 | -
3-hydroxyacyl-CoA dehydrogenase (3-oxotetradecanoyl-CoA) | 3-Oxotetradecanoyl-CoA + H+ + NADH ⇌ (S)-3-Hydroxytetradecanoyl-CoA + NAD+ | cytosol | 1.1.1.35 | - | -
3-hydroxyacyl-CoA dehydrogenase (3-oxotetradecanoyl-CoA) | (S)-3-Hydroxytetradecanoyl-CoA + NAD+ → 3-Oxotetradecanoyl-CoA + H+ + NADH | cytosol | 1.1.1.35 | WP_017713071.1 | -
3-hydroxyacyl-CoA dehydrogenase (3-oxohexadecanoyl-CoA) | 3-Oxohexadecanoyl-CoA + H+ + NADH ⇌ (S)-3-Hydroxyhexadecanoyl-CoA + NAD+ | cytosol | 1.1.1.35 | - | -
3-hydroxyacyl-CoA dehydrogenase (3-oxohexadecanoyl-CoA) | (S)-3-Hydroxyhexadecanoyl-CoA + NAD+ → 3-Oxohexadecanoyl-CoA + H+ + NADH | cytosol | 1.1.1.35 | WP_017713071.1 | -
3-hydroxyacyl-CoA dehydrogenase (3-oxooctadecanoyl-CoA), peroxisomal | 3-Oxooctadecanoyl-CoA + H+ + NADH ⇌ (S)-3-Hydroxyoctadecanoyl-CoA + NAD+ | cytosol | 1.1.1.35 | - | -
3-hydroxyacyl-CoA dehydrogenase (3-oxooctadecanoyl-CoA) | (S)-3-Hydroxyoctadecanoyl-CoA + NAD+ → 3-Oxooctadecanoyl-CoA + H+ + NADH | cytosol | 1.1.1.35 | WP_017713071.1 | -

Genes: WP_016922894.1, WP_017711980.1, WP_017712279.1, WP_044077342.1, WP_026099540.1, WP_017713071.1, WP_026099717.1, WP_017713611.1

Subsystem: Membrane Lipid Metabolism